Organism: Paenibacillus silvestris. Proteins placed by automatic annotation (unreviewed entries).

Sub-pathway: spermidine from putrescine
Step 1 of 1: spermidine synthase (EC 2.5.1.16). Genes: speE (GQF01_12760, A0A6L8UYD1)
  S-adenosyl 3-(methylsulfanyl)propylamine + putrescine = S-methyl-5'-thioadenosine + spermidine + H(+) [RHEA:12721]

Pathway: spermidine biosynthesis (amine and polyamine biosynthesis) in Paenibacillus silvestris.
